Pathway: Lysine biosynthesis - Streptomyces nigrescens
KEGG pathway snig00300
Organism: Streptomyces nigrescens (Prokaryotes > Bacteria > Actinomycetota > Streptomyces)
Derived from the reference map by orthology, which does not show that the pathway is active here.
Class: Metabolism > Amino acid metabolism

## Lysine biosynthesis, succinyl-DAP pathway, aspartate => lysine (module M00016, complete in this genome)
Step 1: L-Aspartate => 4-Phospho-L-aspartate. ATP + L-Aspartate <=> ADP + 4-Phospho-L-aspartate (R00480, EC 2.7.2.4). Catalysed by aspartate kinase: HEK616_67340.
Step 2: 4-Phospho-L-aspartate => L-Aspartate 4-semialdehyde. L-Aspartate 4-semialdehyde + Orthophosphate + NADP+ <=> 4-Phospho-L-aspartate + NADPH + H+ (R02291, EC 1.2.1.11). Catalysed by aspartate-semialdehyde dehydrogenase: asd_1 (HEK616_07560), asd_2 (HEK616_67330).
Step 3: L-Aspartate 4-semialdehyde => (2S,4S)-4-Hydroxy-2,3,4,5-tetrahydrodipicolinate. L-Aspartate 4-semialdehyde + Pyruvate <=> (2S,4S)-4-Hydroxy-2,3,4,5-tetrahydrodipicolinate + H2O (R10147, EC 4.3.3.7). Catalysed by 4-hydroxy-tetrahydrodipicolinate synthase: dapA2 (HEK616_53230), dapA (HEK616_81970), HEK616_12310, dapA1 (HEK616_15890).
Step 4: (2S,4S)-4-Hydroxy-2,3,4,5-tetrahydrodipicolinate => 2,3,4,5-Tetrahydrodipicolinate. 2,3,4,5-Tetrahydrodipicolinate + NAD+ + H2O <=> (2S,4S)-4-Hydroxy-2,3,4,5-tetrahydrodipicolinate + NADH + H+ (R04198, EC 1.17.1.8). Catalysed by 4-hydroxy-tetrahydrodipicolinate reductase: dapB (HEK616_53280). Alternatively: 2,3,4,5-Tetrahydrodipicolinate + NADP+ + H2O <=> (2S,4S)-4-Hydroxy-2,3,4,5-tetrahydrodipicolinate + NADPH + H+ (R04199, EC 1.17.1.8). Catalysed by 4-hydroxy-tetrahydrodipicolinate reductase: dapB.
Step 5: 2,3,4,5-Tetrahydrodipicolinate => N-Succinyl-2-L-amino-6-oxoheptanedioate. Succinyl-CoA + 2,3,4,5-Tetrahydrodipicolinate + H2O <=> CoA + N-Succinyl-2-L-amino-6-oxoheptanedioate (R04365, EC 2.3.1.117). Catalysed by 2,3,4,5-tetrahydropyridine-2,6-dicarboxylate N-succinyltransferase: dapD (HEK616_15870).
Step 6: N-Succinyl-2-L-amino-6-oxoheptanedioate <=> N-Succinyl-LL-2,6-diaminoheptanedioate. N-Succinyl-LL-2,6-diaminoheptanedioate + 2-Oxoglutarate <=> N-Succinyl-2-L-amino-6-oxoheptanedioate + L-Glutamate (R04475, EC 2.6.1.17). Catalysed by acetylornithine/N-succinyldiaminopimelate aminotransferase: argD (HEK616_19860); N-succinyldiaminopimelate aminotransferase: HEK616_71740.
Step 7: N-Succinyl-LL-2,6-diaminoheptanedioate => LL-2,6-Diaminoheptanedioate. N-Succinyl-LL-2,6-diaminoheptanedioate + H2O <=> Succinate + LL-2,6-Diaminoheptanedioate (R02734, EC 3.5.1.18). Catalysed by succinyl-diaminopimelate desuccinylase: HEK616_59240.
Step 8: LL-2,6-Diaminoheptanedioate <=> meso-2,6-Diaminoheptanedioate (R02735, EC 5.1.1.7). Catalysed by diaminopimelate epimerase: dapF (HEK616_52800).
Step 9: meso-2,6-Diaminoheptanedioate => L-Lysine. meso-2,6-Diaminoheptanedioate <=> L-Lysine + CO2 (R00451, EC 4.1.1.20). Catalysed by diaminopimelate decarboxylase: HEK616_02940, lysA_4 (HEK616_57360), lysA_5 (HEK616_68780), lysA_1 (HEK616_21180), lysA_2 (HEK616_32280), lysA_3 (HEK616_36830).

## Further reactions
  2-Oxoadipate <=> L-2-Aminoadipate. L-2-Aminoadipate + 2-Oxoglutarate <=> 2-Oxoadipate + L-Glutamate (R01939, EC 2.6.1.39). Catalysed by 2-aminoadipate transaminase: HEK616_00620.
  meso-2,6-Diaminoheptanedioate => UDP-N-acetylmuramoyl-L-alanyl-gamma-D-glutamyl-meso-2,6-diaminopimelate. ATP + UDP-N-acetylmuramoyl-L-alanyl-D-glutamate + meso-2,6-Diaminoheptanedioate <=> ADP + Orthophosphate + UDP-N-acetylmuramoyl-L-alanyl-gamma-D-glutamyl-meso-2,6-diaminopimelate (R02788, EC 6.3.2.13). Catalysed by UDP-N-acetylmuramoyl-L-alanyl-D-glutamate--2,6-diaminopimelate ligase: murE (HEK616_14100).
  UDP-N-acetylmuramoyl-L-alanyl-gamma-D-glutamyl-meso-2,6-diaminopimelate => UDP-N-acetylmuramoyl-L-alanyl-D-glutamyl-6-carboxy-L-lysyl-D-alanyl-D-alanine. ATP + UDP-N-acetylmuramoyl-L-alanyl-gamma-D-glutamyl-meso-2,6-diaminopimelate + D-Alanyl-D-alanine <=> ADP + Orthophosphate + UDP-N-acetylmuramoyl-L-alanyl-D-glutamyl-6-carboxy-L-lysyl-D-alanyl-D-alanine (R04617, EC 6.3.2.10). Catalysed by UDP-N-acetylmuramoyl-tripeptide--D-alanyl-D-alanine ligase: murF (HEK616_14110).
  L-Homoserine <=> L-Aspartate 4-semialdehyde. L-Homoserine + NAD+ <=> L-Aspartate 4-semialdehyde + NADH + H+ (R01773, EC 1.1.1.3). Catalysed by homoserine dehydrogenase: HEK616_57350.
  L-Homoserine <=> L-Aspartate 4-semialdehyde. L-Homoserine + NADP+ <=> L-Aspartate 4-semialdehyde + NADPH + H+ (R01775, EC 1.1.1.3). Catalysed by homoserine dehydrogenase: HEK616_57350.

## Modules complete in this genome
  Lysine biosynthesis, succinyl-DAP pathway, aspartate => lysine (M00016)
